Galactose metabolism in Subdoligranulum variabile DSM 15176

Class: Carbohydrate metabolism. Proteins placed by automatic annotation (unreviewed entries).

Member: UDP-glucose--hexose-1-phosphate uridylyltransferase (EC 2.7.7.12). Genes: galT (SUBVAR_05793, D1PN78)
  alpha-D-galactose 1-phosphate + UDP-alpha-D-glucose = alpha-D-glucose 1-phosphate + UDP-alpha-D-galactose [RHEA:13989]
Member: UDP-glucose 4-epimerase (EC 5.1.3.2). Genes: galE (SUBVAR_06214, D1PPA0)
  UDP-alpha-D-glucose = UDP-alpha-D-galactose [RHEA:22168]
